Hydrolases: acting on ester bonds (EC 3.1) in the metabolic network seed_Seed227377_1 of Coxiella burnetii (strain RSA 493 / Nine Mile phase I)

- L-Histidinol-phosphate phosphohydrolase (rxn02160): L-histidinol phosphate + H2O => L-histidinol + phosphate [cytoplasm]. Genes: peg.1915. EC 3.1.3.15
- 2'-Deoxyuridine 5'-monophosphate phosphohydrolase (rxn01521): dUMP + H2O => 2'-deoxyuridine + phosphate [cytoplasm]. Genes: peg.1172 or peg.1597. EC 3.1.3.5, 3.1.3.89, 3.1.3.2
- 2'-Deoxycytidine 5'-monophosphate phosphohydrolase (rxn01218): dCMP + H2O => 2'-deoxycytidine + phosphate [cytoplasm]. Genes: peg.1172. EC 3.1.3.5, 3.1.3.89, 3.1.3.2
- Thymidylate 5'-phosphohydrolase (rxn01145): dTMP + H2O => thymidine + phosphate [cytoplasm]. Genes: peg.1172. EC 3.1.3.5, 3.1.3.89
- 2'-Deoxyadenosine 5'-monophosphate phosphohydrolase (rxn01507): dAMP + H2O => 2'-deoxyadenosine + phosphate [cytoplasm]. Genes: peg.1172. EC 3.1.3.5, 3.1.3.89, 3.1.3.2
- Phospholipase A1 (phosphatidate, n-C12:0) (periplasm) (rxn09123): dodecanoate + 2-dodecanoyl-sn-glycerol 3-phosphate <=> 1,2-didodecanoyl-sn-glycerol 3-phosphate + H2O [cytoplasm]. Genes: peg.467. EC 3.1.1.32
- Phospholipase A1 (phosphatidylethanolamine, n-C16:0) (periplasm) (rxn09133): hexadecanoate + H(+) + 2-hexadecanoyl-sn-glycero-3-phosphoethanolamine <=> 1,2-dihexadecanoyl-sn-glycero-3-phosphoethanolamine + H2O [cytoplasm]. Genes: peg.467. EC 3.1.1.32
- Phospholipase A2 (phosphatidate, n-C12:0) (periplasm) (rxn09144): 1-dodecanoyl-sn-glycerol 3-phosphate + 2 H(+) + dodecanoate <=> 1,2-didodecanoyl-sn-glycerol 3-phosphate + H2O [cytoplasm]. Genes: peg.467. EC 3.1.1.4
- Phospholipase A1 (phosphatidate, n-C14:0) (periplasm) (rxn09124): tetradecanoate + 2-tetradecanoyl-sn-glycerol 3-phosphate <=> 1,2-ditetradecanoyl-sn-glycerol 3-phosphate + H2O [cytoplasm]. Genes: peg.467. EC 3.1.1.32
- Phospholipase A1 (phosphatidate, n-C14:1) (periplasm) (rxn09125): 2-tetradec-7-enoyl-sn-glycerol 3-phosphate + tetradecenoic acid <=> 1,2-ditetradec-7-enoyl-sn-glycerol 3-phosphate + H2O [cytoplasm]. Genes: peg.467. EC 3.1.1.32
- Phospholipase A1 (phosphatidate, n-C16:1) (periplasm) (rxn09127): 2-hexadec-9-enoyl-sn-glycerol 3-phosphate + hexadecenoate <=> 1,2-dihexadec-9-enoyl-sn-glycerol 3-phosphate + H2O [cytoplasm]. Genes: peg.467. EC 3.1.1.32
- Phospholipase A1 (phosphatidate, n-C18:1) (periplasm) (rxn09129): 2-octadec-11-enoyl-sn-glycerol 3-phosphate + octadecenoate <=> 1,2-dioctadec-11-enoyl-sn-glycerol 3-phosphate + H2O [cytoplasm]. Genes: peg.467. EC 3.1.1.32
- Phospholipase A1 (phosphatidylethanolamine, n-C12:0) (periplasm) (rxn09130): 2-Acyl-sn-glycero-3-phosphoethanolamine dodecanoyl + dodecanoate <=> phosphatidylethanolamine didodecanoyl + H2O [cytoplasm]. Genes: peg.467. EC 3.1.1.32
- Phospholipase A1 (phosphatidylethanolamine, n-C14:0) (periplasm) (rxn09131): phosphatidylethanolamine ditetradecanoyl + H2O <=> tetradecanoate + 2-Acyl-sn-glycero-3-phosphoethanolamine tetradecanoyl [cytoplasm]. Genes: peg.467. EC 3.1.1.32
- Phospholipase A1 (phosphatidylethanolamine, n-C14:1) (periplasm) (rxn09132): 2-Acyl-sn-glycero-3-phosphoethanolamine tetradec-7-enoyl + tetradecenoic acid <=> phosphatidylethanolamine ditetradec-7-enoyl + H2O [cytoplasm]. Genes: peg.467. EC 3.1.1.32
- Phospholipase A1 (phosphatidylethanolamine, n-C16:1) (periplasm) (rxn09134): 2-Acyl-sn-glycero-3-phosphoethanolamine hexadec-9-enoyl + hexadecenoate <=> phosphatidylethanolamine dihexadec-9enoyl + H2O [cytoplasm]. Genes: peg.467. EC 3.1.1.32
- Phospholipase A1 (phosphatidylethanolamine, n-C18:1) (periplasm) (rxn09136): 2-Acyl-sn-glycero-3-phosphoethanolamine octadec-11-enoyl + octadecenoate <=> phosphatidylethanolamine dioctadec-11-enoyl + H2O [cytoplasm]. Genes: peg.467. EC 3.1.1.32
- Phospholipase A1 (phosphatidylglycerol, n-C12:0) (periplasm) (rxn09137): 2-Acyl-sn-glycero-3-phosphoglycerol dodecanoyl + dodecanoate <=> Phosphatidylglycerol didodecanoyl + H2O [cytoplasm]. Genes: peg.467. EC 3.1.1.32
- Phospholipase A1 (phosphatidylglycerol, n-C14:0) (periplasm) (rxn09138): Phosphatidylglycerol ditetradecanoyl + H2O <=> 2-Acyl-sn-glycero-3-phosphoglycerol tetradecanoyl + tetradecanoate [cytoplasm]. Genes: peg.467. EC 3.1.1.32
- Phospholipase A1 (phosphatidylglycerol, n-C14:1) (periplasm) (rxn09139): Phosphatidylglycerol ditetradec-7-enoyl + H2O <=> 2-Acyl-sn-glycero-3-phosphoglycerol tetradec-7-enoyl + tetradecenoic acid [cytoplasm]. Genes: peg.467. EC 3.1.1.32
- Phospholipase A1 (phosphatidylglycerol, n-C16:0) (periplasm) (rxn09140): hexadecanoate + 2-Acyl-sn-glycero-3-phosphoglycerol hexadecanoyl <=> Phosphatidylglycerol dihexadecanoyl + H2O [cytoplasm]. Genes: peg.467. EC 3.1.1.32
- Phospholipase A1 (phosphatidylglycerol, n-C16:1) (periplasm) (rxn09141): 2-Acyl-sn-glycero-3-phosphoglycerol hexadec-9-enoyl + hexadecenoate <=> Phosphatidylglycerol dihexadec-9-enoyl + H2O [cytoplasm]. Genes: peg.467. EC 3.1.1.32
- Phospholipase A1 (phosphatidylglycerol, n-C18:0) (periplasm) (rxn09142): 2-Acyl-sn-glycero-3-phosphoglycerol octadecanoyl + octadecanoate <=> Phosphatidylglycerol dioctadecanoyl + H2O [cytoplasm]. Genes: peg.467. EC 3.1.1.32
- Phospholipase A1 (phosphatidylglycerol, n-C18:1) (periplasm) (rxn09143): 2-Acyl-sn-glycero-3-phosphoglycerol octadec-11-enoyl + octadecenoate <=> Phosphatidylglycerol dioctadec-11-enoyl + H2O [cytoplasm]. Genes: peg.467. EC 3.1.1.32
- Phospholipase A2 (phosphatidate, n-C14:0) (periplasm) (rxn09145): 1-tetradecanoyl-sn-glycerol 3-phosphate + tetradecanoate <=> 1,2-ditetradecanoyl-sn-glycerol 3-phosphate + H2O [cytoplasm]. Genes: peg.467. EC 3.1.1.4
- Phospholipase A2 (phosphatidate, n-C14:1) (periplasm) (rxn09146): tetradecenoic acid + 1-(7Z-tetradecenoyl)-sn-glycero-3-phosphate(2-) <=> 1,2-ditetradec-7-enoyl-sn-glycerol 3-phosphate + H2O [cytoplasm]. Genes: peg.467. EC 3.1.1.4
- Phospholipase A2 (phosphatidate, n-C16:1) (periplasm) (rxn09148): hexadecenoate + 1-hexadec-9-enoyl-sn-glycerol 3-phosphate <=> 1,2-dihexadec-9-enoyl-sn-glycerol 3-phosphate + H2O [cytoplasm]. Genes: peg.467. EC 3.1.1.4
- Phospholipase A2 (phosphatidate, n-C18:1) (periplasm) (rxn09150): octadecenoate + 1-octadec-11-enoyl-sn-glycerol 3-phosphate <=> 1,2-dioctadec-11-enoyl-sn-glycerol 3-phosphate + H2O [cytoplasm]. Genes: peg.467. EC 3.1.1.4
- Phospholipase A2 (phosphatidylethanolamine, n-C12:0) (periplasm) (rxn09151): 1-Acyl-sn-glycero-3-phosphoethanolamine dodecanoyl + dodecanoate <=> phosphatidylethanolamine didodecanoyl + H2O [cytoplasm]. Genes: peg.467. EC 3.1.1.4
- Phospholipase A2 (phosphatidylethanolamine, n-C14:0) (periplasm) (rxn09152): phosphatidylethanolamine ditetradecanoyl + H2O <=> tetradecanoate + 1-Acyl-sn-glycero-3-phosphoethanolamine tetradecanoyl [cytoplasm]. Genes: peg.467. EC 3.1.1.4
- Phospholipase A2 (phosphatidylethanolamine, n-C14:1) (periplasm) (rxn09153): phosphatidylethanolamine ditetradec-7-enoyl + H2O <=> 1-Acyl-sn-glycero-3-phosphoethanolamine tetradec-7-enoyl + tetradecenoic acid [cytoplasm]. Genes: peg.467. EC 3.1.1.4
- Phospholipase A2 (phosphatidylethanolamine, n-C16:0) (periplasm) (rxn09154): hexadecanoate + 1-Acyl-sn-glycero-3-phosphoethanolamine hexadecanoyl <=> 1,2-dihexadecanoyl-sn-glycero-3-phosphoethanolamine + H2O [cytoplasm]. Genes: peg.467. EC 3.1.1.4
- Phospholipase A2 (phosphatidylethanolamine, n-C16:1) (periplasm) (rxn09155): 1-Acyl-sn-glycero-3-phosphoethanolamine hexadec-9-enoyl + hexadecenoate <=> phosphatidylethanolamine dihexadec-9enoyl + H2O [cytoplasm]. Genes: peg.467. EC 3.1.1.4
- Phospholipase A2 (phosphatidylethanolamine, n-C18:0) (periplasm) (rxn09156): octadecanoate + L-2-Lysophosphatidylethanolamine <=> phosphatidylethanolamine dioctadecanoyl + H2O [cytoplasm]. Genes: peg.467. EC 3.1.1.4
- Phospholipase A2 (phosphatidylethanolamine, n-C18:1) (periplasm) (rxn09157): phosphatidylethanolamine dioctadec-11-enoyl + H2O <=> octadecenoate + L-2-Lysophosphatidylethanolamine [cytoplasm]. Genes: peg.467. EC 3.1.1.4
- Phospholipase A2 (phosphatidylglycerol, n-C12:0) (periplasm) (rxn09158): 1-dodecanoyl-sn-glycero-3-phospho-(1'-sn-glycerol) + dodecanoate <=> Phosphatidylglycerol didodecanoyl + H2O [cytoplasm]. Genes: peg.467. EC 3.1.1.4
- Phospholipase A2 (phosphatidylglycerol, n-C14:0) (periplasm) (rxn09159): Phosphatidylglycerol ditetradecanoyl + H2O <=> 1-Acyl-sn-glycero-3-phosphoglycerol tetradecanoyl + tetradecanoate [cytoplasm]. Genes: peg.467. EC 3.1.1.4
- Phospholipase A2 (phosphatidylglycerol, n-C14:1) (periplasm) (rxn09160): Phosphatidylglycerol ditetradec-7-enoyl + H2O <=> 1-Acyl-sn-glycero-3-phosphoglycerol tetradec-7-enoyl + tetradecenoic acid [cytoplasm]. Genes: peg.467. EC 3.1.1.4
- Phospholipase A2 (phosphatidylglycerol, n-C16:0) (periplasm) (rxn09161): hexadecanoate + 1-Acyl-sn-glycero-3-phosphoglycerol hexadecanoyl <=> Phosphatidylglycerol dihexadecanoyl + H2O [cytoplasm]. Genes: peg.467. EC 3.1.1.4
- Phospholipase A2 (phosphatidylglycerol, n-C16:1) (periplasm) (rxn09162): 1-Acyl-sn-glycero-3-phosphoglycerol hexadec-9-enoyl + hexadecenoate <=> Phosphatidylglycerol dihexadec-9-enoyl + H2O [cytoplasm]. Genes: peg.467. EC 3.1.1.4
- Phospholipase A2 (phosphatidylglycerol, n-C18:0) (periplasm) (rxn09163): 1-Acyl-sn-glycero-3-phosphoglycerol octadecanoyl + octadecanoate <=> Phosphatidylglycerol dioctadecanoyl + H2O [cytoplasm]. Genes: peg.467. EC 3.1.1.4
- Phospholipase A2 (phosphatidylglycerol, n-C18:1) (periplasm) (rxn09164): Phosphatidylglycerol dioctadec-11-enoyl + H2O <=> octadecenoate + 1-Acyl-sn-glycero-3-phosphoglycerol octadec-11-enoyl [cytoplasm]. Genes: peg.467. EC 3.1.1.4
- 2'-Deoxyguanosine 5'-monophosphate phosphohydrolase (rxn01445): dGMP + H2O => 2'-deoxyguanosine + phosphate [cytoplasm]. Genes: peg.1172. EC 3.1.3.5, 3.1.3.89, 3.1.3.2
- Phospholipase A1 (phosphatidate, n-C16:0) (periplasm) (rxn09126): hexadecanoate + 2-hexadecanoyl-sn-glycerol 3-phosphate <=> 1,2-dihexadecanoyl-sn-glycerol 3-phosphate + H2O [cytoplasm]. Genes: peg.467. EC 3.1.1.32
- Phospholipase A1 (phosphatidate, n-C18:0) (periplasm) (rxn09128): octadecanoate + 2-octadecanoyl-sn-glycerol 3-phosphate <=> 1,2-dioctadecanoyl-sn-glycerol 3-phosphate + H2O [cytoplasm]. Genes: peg.467. EC 3.1.1.32
- Phospholipase A1 (phosphatidylethanolamine, n-C18:0) (periplasm) (rxn09135): octadecanoate + 2-octadecanoyl-sn-glycero-3-phosphoethanolamine zwitterion <=> phosphatidylethanolamine dioctadecanoyl + H2O [cytoplasm]. Genes: peg.467. EC 3.1.1.32
- Phospholipase A2 (phosphatidate, n-C16:0) (periplasm) (rxn09147): hexadecanoate + 1-hexadecanoyl-sn-glycerol 3-phosphate <=> 1,2-dihexadecanoyl-sn-glycerol 3-phosphate + H2O [cytoplasm]. Genes: peg.467. EC 3.1.1.4
- Phospholipase A2 (phosphatidate, n-C18:0) (periplasm) (rxn09149): octadecanoate + 1-octadecanoyl-sn-glycero-3-phosphate <=> 1,2-dioctadecanoyl-sn-glycerol 3-phosphate + H2O [cytoplasm]. Genes: peg.467. EC 3.1.1.4
- (S)-3-Hydroxyisobutyryl-CoA hydrolase (rxn03433): (R)-3-hydroxy-isobutanoyl-CoA + H2O => CoA + 3-hydroxy-2-methylpropanoate + H(+) [cytoplasm]. Genes: peg.1777. EC 3.1.2.4
- 3-Deoxy-D-manno-octulosonate-8-phosphate 8-phosphohydrolase (rxn02404): 3-deoxy-alpha-D-manno-2-octulosonate-8-phosphate + H2O => 3-deoxy-D-manno-octulosonate + phosphate [cytoplasm]. Genes: peg.719. EC 3.1.3.45
- Guanosine 5'-monophosphate phosphohydrolase (rxn00913): GMP + H2O => guanosine + phosphate [cytoplasm]. Genes: peg.1172. EC 3.1.3.5, 3.1.3.2
- Nicotinamide ribonucleotide phosphohydrolase (rxn01670): beta-nicotinamide D-ribonucleotide + H2O => beta-nicotinamide D-riboside + phosphate [cytoplasm]. Genes: peg.1172. EC 3.1.3.5
- Nicotinate D-ribonucleotide phosphohydrolase (rxn02400): nicotinate beta-D-ribonucleotide + H2O => beta-D-ribosylnicotinate + phosphate [cytoplasm]. Genes: peg.1172. EC 3.1.3.5
- Xanthosine 5'-phosphate phosphohydrolase (rxn01961): XMP + H2O => xanthosine + phosphate [cytoplasm]. Genes: peg.1172. EC 3.1.3.5
- Inosine 5'-monophosphate phosphohydrolase (rxn00831): IMP + H2O => inosine + phosphate [cytoplasm]. Genes: peg.1172. EC 3.1.3.5, 3.1.3.99
- Uridine 5'-monophosphate phosphohydrolase (rxn00708): UMP + H2O => uridine + phosphate [cytoplasm]. Genes: peg.1172. EC 3.1.3.5, 3.1.3.2, 3.1.3.91
- Adenosine 5'-monophosphate phosphohydrolase (rxn00132): AMP + H2O => adenosine + phosphate [cytoplasm]. Genes: peg.1172. EC 3.1.3.5, 3.1.3.2
- guanosine-3',5'-bis(diphosphate) 3'-diphosphohydrolase (rxn00242): guanosine 3',5'-bis(diphosphate) + H2O => GDP + diphosphate + H(+) [cytoplasm]. Genes: peg.290. EC 3.1.7.2
- Adenosine 3',5'-bisphosphate 3'-phosphohydrolase (rxn00137): adenosine 3',5'-bisphosphate + H2O => AMP + phosphate [cytoplasm]. Genes: peg.573. EC 3.1.3.7
- (R)-S-Lactoylglutathione hydrolase (rxn01274): (R)-S-lactoylglutathione + H2O => (R)-lactate + H(+) + glutathione [cytoplasm]. Genes: peg.301. EC 3.1.2.6
- sn-Glycero-3-phosphocholine glycerophosphohydrolase (rxn00758): sn-glycerol 3-phosphate + H(+) + choline <=> sn-glycerol 3-phosphocholine + H2O [cytoplasm]. Genes: peg.616. EC 3.1.4.46, 3.1.4.2
- Glycerophosphodiester phosphodiesterase (rxn08669): sn-glycero-3-phospho-(1'-rac-glycerol) + H2O <=> sn-glycerol 3-phosphate + H(+) + glycerol [cytoplasm]. Genes: peg.616. EC 3.1.4.46
- D-glycero-beta-D-manno-heptose 1,7-bisphosphate 7-phosphohydrolase (rxn03919): D-glycero-beta-D-manno-heptose 1,7-bisphosphate + H2O => D-glycero-beta-D-manno-heptose 1-phosphate + phosphate [cytoplasm]. Genes: peg.1915. EC 3.1.3.82
- 1D-myo-Inositol 1-phosphate phosphohydrolase (rxn00881): 1D-myo-inositol 1-phosphate + H2O => myo-inositol + phosphate [cytoplasm]. Genes: peg.1076. EC 3.1.3.25
- 1D-myo-Inositol 4-phosphate phosphohydrolase (rxn00882): 1D-myo-inositol 4-phosphate + H2O => myo-inositol + phosphate [cytoplasm]. Genes: peg.1076. EC 3.1.3.25
- 1D-myo-Inositol 3-phosphate phosphohydrolase (rxn00883): 1D-myo-inositol 3-phosphate + H2O => myo-inositol + phosphate [cytoplasm]. Genes: peg.1076. EC 3.1.3.25
- sn-Glycero-3-phosphoethanolamine glycerophosphohydrolase (rxn01073): sn-glycero-3-phosphoethanolamine + H2O <=> sn-glycerol 3-phosphate + H(+) + ethanolamine [cytoplasm]. Genes: peg.616. EC 3.1.4.2, 3.1.4.46
- Cytidine-5'-monophosphate phosphohydrolase (rxn00363): CMP + H2O => cytidine + phosphate [cytoplasm]. Genes: peg.1172. EC 3.1.3.5, 3.1.3.91, 3.1.3.2
- R07280 (rxn05039): 5-Amino-6--5-phosphoribitylaminouracil + H2O => 4--1-D-Ribitylamino-5-aminouracil + phosphate [cytoplasm]. EC 3.1.3.104
